Organism: Tsuneonella dongtanensis. Proteins placed by automatic annotation (unreviewed entries).

Member: diacylglycerol O-acyltransferase (EC 2.3.1.20). Genes: A6F68_02852 (A0A1B2AGU5)
  an acyl-CoA + a 1,2-diacyl-sn-glycerol = a triacyl-sn-glycerol + CoA [RHEA:10868]

Pathway: triacylglycerol biosynthesis (glycerolipid metabolism) in Tsuneonella dongtanensis.
